A KEGG organism pathway
Organism: Staphylococcus simulans (Prokaryotes > Bacteria > Bacilli > Staphylococcus)
The steps and any description are KEGG's general ones. This genome's genes are matched to them by orthology.

Genes:
- AL483_07855: undecaprenyl/decaprenyl-phosphate alpha-N-acetylglucosaminyl 1-phosphate transferase [K02851; EC 2.7.8.33, 2.7.8.35]

The pathway described above: O-Antigen repeat unit biosynthesis - Staphylococcus simulans
KEGG pathway ssif00542
Class: Metabolism > Glycan biosynthesis and metabolism
